MapMan bin: Coenzyme metabolism > chlorophyll metabolism > chlorophyll catabolism > chlorophyll b reductase complex > component NOL
Species: Populus trichocarpa
Database: MapMan bin assignment (PLAZA 5.0)
Identifier: 7.13.2.4.2
Parent bin: Coenzyme metabolism > chlorophyll metabolism > chlorophyll catabolism > chlorophyll b reductase complex

Genes assigned to this bin (1):
- LOC7486871 (chlorophyll(ide) b reductase NOL, chloroplastic)
